Galactose metabolism - Lutra lutra (Eurasian river otter)
KEGG pathway llv00052
Organism: Lutra lutra (Eurasian river otter) (Eukaryotes > Animals > Mammals > Carnivora)
Derived from the reference map by orthology, which does not show that the pathway is active here.
Class: Metabolism > Carbohydrate metabolism

Galactose degradation, Leloir pathway, galactose => alpha-D-glucose-1P (module M00632, complete in this genome)
1. D-Galactose <=> alpha-D-Galactose (R10619, EC 5.1.3.3). Catalysed by aldose 1-epimerase: GALM (125108620).
2. alpha-D-Galactose => alpha-D-Galactose 1-phosphate. ATP + alpha-D-Galactose <=> ADP + alpha-D-Galactose 1-phosphate (R01092, EC 2.7.1.6). Catalysed by galactokinase: GALK1 (125087148).
3. alpha-D-Galactose 1-phosphate + UDP-glucose <=> UDP-alpha-D-galactose + D-Glucose 1-phosphate. UDP-glucose + alpha-D-Galactose 1-phosphate <=> D-Glucose 1-phosphate + UDP-alpha-D-galactose (R00955, EC 2.7.7.12). Catalysed by UDPglucose--hexose-1-phosphate uridylyltransferase: GALT (125083415).
4. UDP-alpha-D-galactose <=> UDP-glucose. UDP-glucose <=> UDP-alpha-D-galactose (R00291, EC 5.1.3.2). Catalysed by UDP-glucose 4-epimerase: GALE (125098237).

Further reactions
  D-Galactose <=> Galactitol. D-Galactose + NADH + H+ <=> Galactitol + NAD+ (R01093, EC 1.1.1.21). Catalysed by aldehyde reductase: AKR1B1 (125081027).
  D-Tagatose 6-phosphate <=> D-Tagatose 1,6-bisphosphate. D-Tagatose 6-phosphate + ATP <=> D-Tagatose 1,6-bisphosphate + ADP (R03236, EC 2.7.1.11). Catalysed by 6-phosphofructokinase 1: PFKL (125093473), PFKM (125107773), PFKP (125107931).
  D-Tagatose 6-phosphate <=> D-Tagatose 1,6-bisphosphate. CTP + D-Tagatose 6-phosphate <=> CDP + D-Tagatose 1,6-bisphosphate (R03237, EC 2.7.1.11). Catalysed by 6-phosphofructokinase 1: PFKL, PFKM, PFKP.
  D-Tagatose 6-phosphate <=> D-Tagatose 1,6-bisphosphate. UTP + D-Tagatose 6-phosphate <=> UDP + D-Tagatose 1,6-bisphosphate (R03238, EC 2.7.1.11). Catalysed by 6-phosphofructokinase 1: PFKL, PFKM, PFKP.
  D-Tagatose 6-phosphate <=> D-Tagatose 1,6-bisphosphate. ITP + D-Tagatose 6-phosphate <=> IDP + D-Tagatose 1,6-bisphosphate (R03239, EC 2.7.1.11). Catalysed by 6-phosphofructokinase 1: PFKL, PFKM, PFKP.
  D-Galactose <=> Galactitol. D-Galactose + NADPH + H+ <=> Galactitol + NADP+ (R01095, EC 1.1.1.21). Catalysed by aldehyde reductase: AKR1B1.
  UDP-alpha-D-galactose => Lactose. UDP-alpha-D-galactose + D-Glucose <=> UDP + Lactose (R00503, EC 2.4.1.22). Catalysed by alpha-lactalbumin: LALBA (125107736); beta-1,4-galactosyltransferase 1: B4GALT1 (125083661); beta-1,4-galactosyltransferase 2: B4GALT2 (125098178).
  Lactose => alpha-D-Glucose + D-Galactose. Lactose + H2O <=> alpha-D-Glucose + D-Galactose (R01678, EC 3.2.1.108, 3.2.1.23). Catalysed by lactase-phlorizin hydrolase: LCT (125095933); beta-galactosidase: GLB1 (125106878).
  alpha-D-Glucose <=> alpha-D-Glucose 6-phosphate. ATP + alpha-D-Glucose <=> ADP + alpha-D-Glucose 6-phosphate (R01786, EC 2.7.1.1, 2.7.1.2). Catalysed by hexokinase: HK1 (125084280), HKDC1 (125084281), HK3 (125099762), HK2 (125108654); glucokinase: GCK (125081245).
  alpha-D-Glucose 6-phosphate <=> alpha-D-Glucose. alpha-D-Glucose 6-phosphate + H2O <=> alpha-D-Glucose + Orthophosphate (R01788, EC 3.1.3.9). Catalysed by glucose-6-phosphatase: G6PC3 (125086776), G6PC1 (125087871), G6PC2 (125096440), 125108890.
  alpha-D-Galactosyl-(1->3)-1D-myo-inositol <=> D-Galactose + myo-Inositol. alpha-D-Galactosyl-(1->3)-1D-myo-inositol + H2O <=> myo-Inositol + D-Galactose (R01194, EC 3.2.1.22). Catalysed by alpha-galactosidase: GLA (125091608).
  Raffinose => Sucrose. Raffinose + H2O <=> D-Galactose + Sucrose (R01103, EC 3.2.1.22). Catalysed by alpha-galactosidase: GLA.
  Sucrose => D-Glucose + D-Fructose. Sucrose + H2O <=> D-Fructose + D-Glucose (R00801, EC 3.2.1.10, 3.2.1.20, 3.2.1.48). Catalysed by sucrase-isomaltase: SI (125099908); maltase-glucoamylase: 125080533, MGAM (125080675); lysosomal alpha-glucosidase: GAA (125087067); neutral alpha-glucosidase C: GANC (125105493).
  Melibiose => D-Galactose + D-Glucose. Melibiose + H2O <=> D-Galactose + D-Glucose (R01101, EC 3.2.1.22). Catalysed by alpha-galactosidase: GLA.
  Stachyose => D-Galactose + Raffinose. Stachyose + H2O <=> Raffinose + D-Galactose (R03634, EC 3.2.1.22). Catalysed by alpha-galactosidase: GLA.
  D-Gal alpha 1->6D-Gal alpha 1->6D-Glucose => Melibiose + D-Galactose. D-Gal alpha 1->6D-Gal alpha 1->6D-Glucose + H2O <=> D-Galactose + Melibiose (R05549, EC 3.2.1.22). Catalysed by alpha-galactosidase: GLA.
  D-Glucose 1-phosphate <=> UDP-glucose. UTP + D-Glucose 1-phosphate <=> Diphosphate + UDP-glucose (R00289, EC 2.7.7.9). Catalysed by UTP--glucose-1-phosphate uridylyltransferase: UGP2 (125109472).
  D-Glucose 1-phosphate <=> alpha-D-Glucose 6-phosphate (R00959, EC 5.4.2.2). Catalysed by phosphoglucomutase: PGM1 (125097993), 125100008; phosphoglucomutase / phosphopentomutase: PGM2 (125093626).
  3-beta-D-Galactosyl-sn-glycerol <=> Glycerol + D-Galactose. 3-beta-D-Galactosyl-sn-glycerol + H2O <=> D-Galactose + Glycerol (R01104, EC 3.2.1.22). Catalysed by alpha-galactosidase: GLA.
  Epimelibiose <=> D-Mannose + D-Galactose. Epimelibiose + H2O <=> D-Mannose + D-Galactose (R01329, EC 3.2.1.22). Catalysed by alpha-galactosidase: GLA.
  Melibiitol <=> D-Sorbitol + D-Galactose. Melibiitol + H2O <=> D-Sorbitol + D-Galactose (R02926, EC 3.2.1.22). Catalysed by alpha-galactosidase: GLA.

Modules complete in this genome
  Galactose degradation, Leloir pathway, galactose => alpha-D-glucose-1P (M00632)
  UDP-Gal biosynthesis, Gal => UDP-Gal (M00554)
